Organism: Solanum lycopersicum
Source: MapMan bin assignment (MapMan store resource 539)

Genes assigned to this bin (2):
- LOC101264154 (probable glycerol-3-phosphate dehydrogenase [NAD(+)] 1, cytosolic)
- LOC101260923 (probable glycerol-3-phosphate dehydrogenase [NAD(+)] 1, cytosolic)

MapMan bin: Lipid metabolism > glycerolipid metabolism > phosphatidate biosynthesis > endoplasmic reticulum phosphatidate biosynthesis > NAD-dependent glycerol-3-phosphate dehydrogenase
Identifier: 5.2.1.2.1
Parent bin: Lipid metabolism > glycerolipid metabolism > phosphatidate biosynthesis > endoplasmic reticulum phosphatidate biosynthesis
